Organism: Alistipes finegoldii DSM 17242, genome GCF_000265365.1 (Bacteroidota); 4 of 8 orthologous groups of one pathway present.

- PlsC, 1-acyl-sn-glycerol-3-phosphate acyltransferase (COG0204; EC 2.3.1.51): ALFI_RS07510 (WP_014775378.1, 1280 aa), ALFI_RS14035 (WP_195290684.1, 242 aa)
  a 1-acyl-sn-glycero-3-phosphate + an acyl-CoA = a 1,2-diacyl-sn-glycero-3-phosphate + CoA
- CdsA, CDP-diglyceride synthetase (COG0575; EC 2.7.7.41): ALFI_RS12060 (WP_042493693.1, 282 aa)
  a 1,2-diacyl-sn-glycero-3-phosphate + CTP + H(+) = a CDP-1,2-diacyl-sn-glycerol + diphosphate
- Cls, Phosphatidylserine/phosphatidylglycerophosphate/cardiolipin synthase (COG1502; EC 2.7.8.8): ALFI_RS04630 (WP_014774957.1, 444 aa), ALFI_RS08140 (WP_014775468.1, 471 aa)
  a CDP-1,2-diacyl-sn-glycerol + L-serine = a 1,2-diacyl-sn-glycero-3-phospho-L-serine + CMP + H(+)
- Psd, Phosphatidylserine decarboxylase (COG0688; EC 4.1.1.65): ALFI_RS12065 (WP_009598707.1, 223 aa)
  a 1,2-diacyl-sn-glycero-3-phospho-L-serine + H(+) = a 1,2-diacyl-sn-glycero-3-phosphoethanolamine + CO2
Not found in this genome: PlsB (COG2937), PgsA (COG0558), PgpA (COG1267), PgpB (COG0671)

Pathway or system: Phospholipid biosynthesis.
